Chromatin organisation > DNA methylation > RNA-directed DNA methylation (RdDM) pathway > auxiliary factor (MORC)
Chenopodium quinoa, MapMan bin assignment (PLAZA 5.0)

Identifier: 12.5.1.2
Parent bin: Chromatin organisation > DNA methylation > RNA-directed DNA methylation (RdDM) pathway

Genes assigned to this bin (15):
LOC110713937 AUR62008186 LOC110700371 AUR62028886 LOC110682562 LOC110727615 LOC110700370 AUR62029563 LOC110727614 AUR62038832 LOC110685867 LOC110727617 LOC110710102 AUR62027954 AUR62016578
